Selenocysteinyl-tRNA(Sec) biosynthesis in Neurospora tetrasperma FGSC 2508

Class: Aminoacyl-tRNA biosynthesis. Proteins placed by automatic annotation (unreviewed entries).

Other members. Genes: NEUTE1DRAFT_119655 (F8MCN7), NEUTE1DRAFT_66218 (F8MPK2)
